# Cyanoamino acid metabolism - Zobellella sp. DQSA1
KEGG pathway zob00460
Organism: Zobellella sp. DQSA1 (Prokaryotes > Bacteria > other Gammaproteobacteria > Zobellella)
Genes are placed on KEGG's reference pathway by orthology. The organism may not use every step.
Only part of this genome's gene assignments is listed here.
Class: Metabolism > Metabolism of other amino acids

[Reactions]
L-Aspartate => L-Asparagine. ATP + L-Aspartate + Ammonia <=> AMP + Diphosphate + L-Asparagine (R00483, EC 6.3.1.1). Catalysed by aspartate--ammonia ligase: asnA (ACEVBK_18090).
Glycine <=> L-Serine. 5,10-Methylenetetrahydrofolate + Glycine + H2O <=> Tetrahydrofolate + L-Serine (R00945, EC 2.1.2.1). Catalysed by glycine hydroxymethyltransferase: glyA (ACEVBK_07715), glyA (ACEVBK_12150), glyA (ACEVBK_15025).
